Organism: Eragrostis curvula
Source: MapMan bin assignment (PLAZA 5.0)

Component (1):
EJB05_31743

Component (1):
EJB05_30723

MapMan bin: RNA processing > organelle machinery > pre-mRNA splicing > plastidial RNA splicing > group-II intron splicing > CRS2-CAF splicing factor complexes
Identifier: 16.11.4.1.1.9
Parent bin: RNA processing > organelle machinery > pre-mRNA splicing > plastidial RNA splicing > group-II intron splicing
Child terms with annotated genes: RNA processing > organelle machinery > pre-mRNA splicing > plastidial RNA splicing > group-II intron splicing > CRS2-CAF splicing factor complexes > component CRS2 (1); RNA processing > organelle machinery > pre-mRNA splicing > plastidial RNA splicing > group-II intron splicing > CRS2-CAF splicing factor complexes > component CAF (1)
